Organism: Secale cereale
Source: MapMan bin assignment (PLAZA 5.0)

CNX-CRT cycle (9):
GWHGASIY013625, GWHGASIY016994, GWHGASIY022254, GWHGASIY030959, GWHGASIY030966, GWHGASIY030967, GWHGASIY037317, GWHGASIY037318, GWHGASIY043587

UDP-glucose glycoprotein glucosyltransferase (1):
GWHGASIY002092

Alpha-1,2 mannosidase (1):
GWHGASIY001653

Alpha-1,2 exomannosidase (2):
GWHGASIY033108, GWHGASIY016146

MapMan bin: Protein homeostasis > protein quality control > ER Quality Control (ERQC) machinery > calnexin/calreticulin chaperone system
Identifier: 19.1.1.1
Parent bin: Protein homeostasis > protein quality control > ER Quality Control (ERQC) machinery
Child terms with annotated genes: Protein homeostasis > protein quality control > ER Quality Control (ERQC) machinery > calnexin/calreticulin chaperone system > CNX-CRT cycle (9); Protein homeostasis > protein quality control > ER Quality Control (ERQC) machinery > calnexin/calreticulin chaperone system > UDP-glucose glycoprotein glucosyltransferase (UGGT) (1); Protein homeostasis > protein quality control > ER Quality Control (ERQC) machinery > calnexin/calreticulin chaperone system > alpha-1,2 mannosidase (MNS) (1); Protein homeostasis > protein quality control > ER Quality Control (ERQC) machinery > calnexin/calreticulin chaperone system > alpha-1,2 exomannosidase (MNL) (2)
